Nucleotide excision repair - Francisella salina
KEGG pathway frt03420
Organism: Francisella salina (Prokaryotes > Bacteria > other Gammaproteobacteria > Francisella)
The steps and any description are KEGG's general ones. This genome's genes are matched to them by orthology.
Class: Genetic Information Processing > Replication and repair

Nucleotide excision repair (NER) is a mechanism to recognize and repair bulky DNA damage caused by compounds, environmental carcinogens, and exposure to UV-light. In humans hereditary defects in the NER pathway are linked to at least three diseases: xeroderma pigmentosum (XP), Cockayne syndrome (CS), and trichothiodystrophy (TTD). The repair of damaged DNA involves at least 30 polypeptides within two different sub-pathways of NER known as transcription-coupled repair (TCR-NER) and global genome repair (GGR-NER). TCR refers to the expedited repair of lesions located in the actively transcribed strand of genes by RNA polymerase II (RNAP II). In GGR-NER the first step of damage recognition involves XPC-hHR23B complex together with XPE complex (in prokaryotes, uvrAB complex). The following steps of GGR-NER and TCR-NER are similar.

Genes
  F7308_1571: Transcription-repair coupling factor [K03723; EC 5.6.2.4]
  F7308_1652: Excinuclease ABC subunit A [K03701]
  F7308_1152: Excinuclease ABC subunit B [K03702]
  F7308_1499: Excinuclease ABC subunit C [K03703]
  F7308_0626: ATP-dependent DNA helicase UvrD/PcrA [K03657; EC 5.6.2.4]
  F7308_1454: ATP-dependent DNA helicase UvrD/PcrA [K03657; EC 5.6.2.4]
  F7308_0616: DNA polymerase I [K02335; EC 2.7.7.7]
  F7308_0975: DNA ligase [K01972; EC 6.5.1.2]
